UDP-N-acetyl-alpha-D-glucosamine biosynthesis in Methylosinus trichosporium OB3b

Class: Nucleotide-sugar biosynthesis. Proteins placed by automatic annotation (unreviewed entries).

Sub-pathway: UDP-N-acetyl-alpha-D-glucosamine from N-acetyl-alpha-D-glucosamine 1-phosphate
Step 1 of 1: UDP-N-acetylglucosamine diphosphorylase (EC 2.7.7.23); glucosamine-1-phosphate N-acetyltransferase (EC 2.3.1.157). Genes: glmU (CQW49_09125, A0A2D2D5Q1)
  N-acetyl-alpha-D-glucosamine 1-phosphate + UTP + H(+) = UDP-N-acetyl-alpha-D-glucosamine + diphosphate [RHEA:13509]
  alpha-D-glucosamine 1-phosphate + acetyl-CoA = N-acetyl-alpha-D-glucosamine 1-phosphate + CoA + H(+) [RHEA:13725]
